Dimethylallyl diphosphate biosynthesis in Chryseobacterium soli

Class: Isoprenoid biosynthesis. Proteins placed by automatic annotation (unreviewed entries).

Other members. Genes: IW15_04795 (A0A086ADI9)
